Organism: Thamnidium elegans. Proteins placed by automatic annotation (unreviewed entries).

Member: deoxyhypusine monooxygenase (EC 1.14.99.29). Genes: LIA1 (INT48_000819, A0A8H7ST94)
  [eIF5A protein]-deoxyhypusine + AH2 + O2 = [eIF5A protein]-hypusine + A + H2O [RHEA:14101]

Pathway: eIF5A hypusination (protein modification) in Thamnidium elegans.
